One subsystem of EMBL GEMs Tenacibaculum ovolyticum DSM 18103, a genome-scale metabolic model of Tenacibaculum ovolyticum DSM 18103: 12 reactions and 11 genes.
The model file names no subsystems; reactions are grouped by the subsystem or pathway that their identifiers have in BiGG, VMH, KEGG or MetaCyc, so a group may be only a fragment of its pathway.

1. Glycerol-3-phosphate dehydrogenase (ubiquinone-8)
   Glycerol 3-phosphate + Ubiquinone-8 => Dihydroxyacetone phosphate + Ubiquinol-8  (cytosol)
   Genes: WP_028888118.1

2. Glycerol-3-phosphate dehydrogenase (menaquinone-8)
   Glycerol 3-phosphate + Menaquinone 8 => Dihydroxyacetone phosphate + Menaquinol 8  (cytosol)
   Genes: WP_028888118.1

3. NADH dehydrogenase (menaquinone-8 & 0 protons)
   H+ + Menaquinone 8 + NADH => Menaquinol 8 + NAD+  (cytosol)
   Genes: WP_028887730.1

4. NADH dehydrogenase (ubiquinone-8 )
   H+ + NADH + Ubiquinone-8 => NAD+ + Ubiquinol-8  (cytosol)
   Genes: WP_028887730.1

5. NADPH Quinone Reductase (Ubiquinone-8)
   H+ + NADPH + Ubiquinone-8 => NADP+ + Ubiquinol-8  (cytosol)
   Genes: WP_028887333.1 or WP_028887750.1

6. NADPH Quinone Reductase (Menaquinone-8)
   H+ + Menaquinone 8 + NADPH => Menaquinol 8 + NADP+  (cytosol)
   Genes: WP_028887333.1

7. QRr
   H+ + NADPH + Ubiquinone => NADP+ + Ubiquinol  (cytosol)
   Genes: WP_028887750.1

8. Thioredoxin reductase (NADPH), EC 1.8.1.9
   H+ + NADPH + Oxidized thioredoxin => NADP+ + Reduced thioredoxin  (cytosol)
   Genes: WP_028887655.1 or WP_028887966.1 or WP_028888089.1 or WP_028889861.1 or WP_028890024.1 or WP_028890143.1 or (WP_028887897.1 and WP_028887966.1) or (WP_028887966.1 and WP_028888089.1) or (WP_028887966.1 and WP_028890143.1)

9. Dimethyl sulfoxide reductase (Demethylmenaquinol 8)
   2-Demethylmenaquinol 8 [cytosol] + Dimethyl sulfoxide [extracellular space] => 2-Demethylmenaquinone 8 [cytosol] + Dimethyl sulfide [extracellular space] + H2O [extracellular space]

10. Glycerol-3-phosphate dehydrogenase (demethylmenaquinone-8), EC 1.1.99.5
   2-Demethylmenaquinone 8 + Glycerol 3-phosphate => 2-Demethylmenaquinol 8 + Dihydroxyacetone phosphate  (cytosol)
   Genes: WP_028888118.1

11. NADH dehydrogenase (demethylmenaquinone-8 & 0 protons)
   2-Demethylmenaquinone 8 + H+ + NADH => 2-Demethylmenaquinol 8 + NAD+  (cytosol)
   Genes: WP_028887730.1

12. NADPH Quinone Reductase (2-Demethylmenaquinone-8)
   2-Demethylmenaquinone 8 + H+ + NADPH => 2-Demethylmenaquinol 8 + NADP+  (cytosol)
   Genes: WP_028887333.1

Genes: WP_028888118.1, WP_028887730.1, WP_028887333.1, WP_028887750.1, WP_028887655.1, WP_028887966.1, WP_028888089.1, WP_028889861.1, WP_028890024.1, WP_028890143.1, WP_028887897.1

Subsystem: Oxidative Phosphorylation